# Protein modification > lipidation

Organism: Physcomitrium patens
Source: MapMan bin assignment (MapMan store resource 542)

Protein modification > lipidation > N-terminal myristoylation (3):
pp3c13_1300v3.1 pp3c13_1280v3.1 pp3c3_270v3.1

Protein modification > lipidation > Cys-linked prenylation (7):
pp3c2_17720v3.1, pp3c17_18850v3.1, pp3c14_3780v3.1, pp3c17_9770v3.1, pp3c9_24240v3.1, pp3c3_10560v3.1, pp3c5_25290v3.1

Protein modification > lipidation > Cys-linked S-acylation (24):
- pp3c10_20450v3.1
- pp3c11_17220v3.1
- pp3c12_14430v3.1
- pp3c12_23540v3.1
- pp3c13_19220v3.1
- pp3c14_14250v3.1
- pp3c14_14940v3.1
- pp3c14_9000v3.1
- pp3c16_1360v3.1
- pp3c17_5570v3.1
- pp3c17_5900v3.1
- pp3c18_13380v3.1
- pp3c1_15780v3.1
- pp3c1_42400v3.1
- pp3c21_6410v3.1
- pp3c2_20610v3.1
- pp3c3_24390v3.1
- pp3c3_36640v3.1
- pp3c3_36840v3.1
- pp3c4_7570v3.1
- pp3c5_9220v3.1
- pp3c6_21250v3.1
- pp3c8_13160v3.1
- pp3c9_17640v3.1

Protein modification > lipidation > glycophosphatidylinositol (GPI) anchor addition (22):
- pp3c24_1230v3.1
- pp3c16_10880v3.1
- pp3c10_23620v3.1
- pp3c15_22645v3.1
- pp3c13_19160v3.1
- pp3s34_410v3.1
- pp3c9_23740v3.1
- pp3c17_22750v3.1
- pp3c13_19470v3.1
- pp3c9_23730v3.1
- pp3c21_19350v3.1
- pp3c1_29840v3.1
- pp3c13_7870v3.1
- pp3c25_310v3.1
- pp3c22_6140v3.1
- pp3c21_8010v3.1
- pp3c1_31960v3.1
- pp3c19_7340v3.1
- pp3c4_15230v3.1
- pp3c10_23630v3.1
- pp3c10_8190v3.1
- pp3c8_15970v3.1

Identifier: 18.3
Parent bin: Protein modification
Child terms with annotated genes: Protein modification > lipidation > N-terminal myristoylation (3); Protein modification > lipidation > Cys-linked prenylation (7); Protein modification > lipidation > Cys-linked S-acylation (24); Protein modification > lipidation > glycophosphatidylinositol (GPI) anchor addition (22)
